Pathway: Folate biosynthesis - Pterocles gutturalis (yellow-throated sandgrouse)
KEGG pathway pguu00790
Organism: Pterocles gutturalis (yellow-throated sandgrouse) (Eukaryotes > Animals > Birds > other Neoaves)
The steps and any description are KEGG's general ones. This genome's genes are matched to them by orthology.
Class: Metabolism > Metabolism of cofactors and vitamins

[Tetrahydrobiopterin biosynthesis, GTP => BH4 (module M00842, complete in this genome)]
Step 1: GTP => Formamidopyrimidine nucleoside triphosphate. GTP + H2O <=> Formamidopyrimidine nucleoside triphosphate (R00428, EC 3.5.4.16). Catalysed by GTP cyclohydrolase IA: GCH1 (104470271).
Step 2: Formamidopyrimidine nucleoside triphosphate => 2,5-Diaminopyrimidine nucleoside triphosphate. Formamidopyrimidine nucleoside triphosphate + H2O <=> 2,5-Diaminopyrimidine nucleoside triphosphate + Formate (R05046, EC 3.5.4.16). Catalysed by GTP cyclohydrolase IA: GCH1.
Step 3: 2,5-Diaminopyrimidine nucleoside triphosphate <=> 2,5-Diamino-6-(5'-triphosphoryl-3',4'-trihydroxy-2'-oxopentyl)-amino-4-oxopyrimidine (R05048, EC 3.5.4.16). Catalysed by GTP cyclohydrolase IA: GCH1.
Step 4: 2,5-Diamino-6-(5'-triphosphoryl-3',4'-trihydroxy-2'-oxopentyl)-amino-4-oxopyrimidine => 7,8-Dihydroneopterin 3'-triphosphate. 7,8-Dihydroneopterin 3'-triphosphate + H2O <=> 2,5-Diamino-6-(5'-triphosphoryl-3',4'-trihydroxy-2'-oxopentyl)-amino-4-oxopyrimidine (R04639, EC 3.5.4.16). Catalysed by GTP cyclohydrolase IA: GCH1.
Step 5: 7,8-Dihydroneopterin 3'-triphosphate => 6-Pyruvoyltetrahydropterin. 7,8-Dihydroneopterin 3'-triphosphate <=> 6-Pyruvoyltetrahydropterin + Triphosphate (R04286, EC 4.2.3.12). Catalysed by 6-pyruvoyltetrahydropterin/6-carboxytetrahydropterin synthase: PTS (104463657).
Step 6: 6-Pyruvoyltetrahydropterin => Tetrahydrobiopterin. Tetrahydrobiopterin + 2 NADP+ <=> 6-Pyruvoyltetrahydropterin + 2 NADPH + 2 H+ (R08208, EC 1.1.1.153). Catalysed by sepiapterin reductase: SPR (104468624).

[Molybdenum cofactor biosynthesis, GTP => molybdenum cofactor (module M00880, complete in this genome)]
Step 1: GTP => (8S)-3',8-Cyclo-7,8-dihydroguanosine 5'-triphosphate. GTP + S-Adenosyl-L-methionine + Reduced acceptor <=> (8S)-3',8-Cyclo-7,8-dihydroguanosine 5'-triphosphate + 5'-Deoxyadenosine + L-Methionine + Acceptor (R09394, EC 4.1.99.22). Catalysed by GTP 3',8-cyclase / cyclic pyranopterin monophosphate synthase: MOCS1 (104465221).
Step 2: (8S)-3',8-Cyclo-7,8-dihydroguanosine 5'-triphosphate => Precursor Z. (8S)-3',8-Cyclo-7,8-dihydroguanosine 5'-triphosphate + H2O <=> Precursor Z + Diphosphate (R11372, EC 4.6.1.17). Catalysed by GTP 3',8-cyclase / cyclic pyranopterin monophosphate synthase: MOCS1.
Step 3: Precursor Z => Molybdopterin. Precursor Z + 2 Thiocarboxy-[sulfur-carrier protein] <=> Molybdopterin + 2 Sulfur-carrier protein (R09395, EC 2.8.1.12). Catalysed by molybdopterin synthase catalytic subunit: 104460943.
Step 4: Molybdopterin => Adenylated molybdopterin. ATP + Molybdopterin <=> Diphosphate + Adenylated molybdopterin (R09726, EC 2.7.7.75). Catalysed by gephyrin: GPHN (104469370).
Step 5: Adenylated molybdopterin => Molybdoenzyme molybdenum cofactor. Adenylated molybdopterin + Molybdate <=> Molybdoenzyme molybdenum cofactor + AMP + H2O (R09735, EC 2.10.1.1). Catalysed by gephyrin: GPHN.

[Further reactions]
  Dihydrofolate <=> Tetrahydrofolate. Tetrahydrofolate + NAD+ <=> Dihydrofolate + NADH + H+ (R00936, EC 1.5.1.3). Catalysed by dihydrofolate reductase: DHFR (104459837).
  Dihydrofolate <=> Tetrahydrofolate. Tetrahydrofolate + NADP+ <=> Dihydrofolate + NADPH + H+ (R00939, EC 1.5.1.3). Catalysed by dihydrofolate reductase: DHFR.
  7,8-Dihydroneopterin 3'-triphosphate => 6-Carboxy-5,6,7,8-tetrahydropterin. 7,8-Dihydroneopterin 3'-triphosphate + H2O <=> 6-Carboxy-5,6,7,8-tetrahydropterin + Acetaldehyde + Triphosphate (R09959, EC 4.1.2.50). Catalysed by 6-pyruvoyltetrahydropterin/6-carboxytetrahydropterin synthase: PTS.
  Dihydrofolate <=> Folate. Dihydrofolate + NAD+ <=> Folate + NADH + H+ (R02235, EC 1.5.1.3). Catalysed by dihydrofolate reductase: DHFR.
  Folate => Tetrahydrofolate. Tetrahydrofolate + 2 NAD+ <=> Folate + 2 NADH + 2 H+ (R00937, EC 1.5.1.3). Catalysed by dihydrofolate reductase: DHFR.
  Folate => Tetrahydrofolate. Tetrahydrofolate + 2 NADP+ <=> Folate + 2 NADPH + 2 H+ (R00940, EC 1.5.1.3). Catalysed by dihydrofolate reductase: DHFR.
  Dihydrofolate <=> Folate. Dihydrofolate + NADP+ <=> Folate + NADPH + H+ (R02236, EC 1.5.1.3). Catalysed by dihydrofolate reductase: DHFR.
  6-Pyruvoyltetrahydropterin => 6-Lactoyl-5,6,7,8-tetrahydropterin. 6-Lactoyl-5,6,7,8-tetrahydropterin + NADP+ <=> 6-Pyruvoyltetrahydropterin + NADPH + H+ (R04285, EC 1.1.1.184, 1.1.1.21). Catalysed by aldehyde reductase: 104457700, 104460911, 104464432, 104469779; carbonyl reductase 1: 104460965.
  6-Lactoyl-5,6,7,8-tetrahydropterin => Tetrahydrobiopterin. Tetrahydrobiopterin + NADP+ <=> 6-Lactoyl-5,6,7,8-tetrahydropterin + NADPH + H+ (R01813, EC 1.1.1.153). Catalysed by sepiapterin reductase: SPR.
  Tetrahydrobiopterin => 4a-Hydroxytetrahydrobiopterin. L-Phenylalanine + Tetrahydrobiopterin + Oxygen <=> L-Tyrosine + 4a-Hydroxytetrahydrobiopterin (R07211, EC 1.14.16.1). Catalysed by phenylalanine-4-hydroxylase: PAH (104458716).
  4a-Hydroxytetrahydrobiopterin => Dihydrobiopterin. 4a-Hydroxytetrahydrobiopterin <=> Dihydrobiopterin + H2O (R04734, EC 4.2.1.96). Catalysed by 4a-hydroxytetrahydrobiopterin dehydratase: PCBD1 (104463866).
  Dihydrobiopterin <=> Tetrahydrobiopterin. Dihydrobiopterin + NADH + H+ <=> Tetrahydrobiopterin + NAD+ (R01793, EC 1.5.1.34). Catalysed by dihydropteridine reductase: QDPR (104460475).
  Tetrahydrobiopterin => 4a-Hydroxytetrahydrobiopterin. L-Tyrosine + Tetrahydrobiopterin + Oxygen <=> 3,4-Dihydroxy-L-phenylalanine + 4a-Hydroxytetrahydrobiopterin (R07212, EC 1.14.16.2). Catalysed by tyrosine 3-monooxygenase: 104467547, 104472140.
  Tetrahydrobiopterin => 4a-Hydroxytetrahydrobiopterin. L-Tryptophan + Tetrahydrobiopterin + Oxygen <=> 5-Hydroxy-L-tryptophan + 4a-Hydroxytetrahydrobiopterin (R07213, EC 1.14.16.4). Catalysed by tryptophan 5-monooxygenase: TPH1 (104458251), TPH2 (104468846).
  Dihydrobiopterin <=> Tetrahydrobiopterin. Dihydrobiopterin + NADPH + H+ <=> Tetrahydrobiopterin + NADP+ (R01794, EC 1.5.1.34). Catalysed by dihydropteridine reductase: QDPR.
  7,8-Dihydrobiopterin => Tetrahydrobiopterin. Tetrahydrobiopterin + NADP+ <=> 7,8-Dihydrobiopterin + NADPH + H+ (R11765, EC 1.5.1.3). Catalysed by dihydrofolate reductase: DHFR.
  Sepiapterin => 7,8-Dihydrobiopterin. 7,8-Dihydrobiopterin + NADP+ <=> Sepiapterin + NADPH + H+ (R02975, EC 1.1.1.153, 1.1.1.184). Catalysed by sepiapterin reductase: SPR; carbonyl reductase 1: 104460965.
  6-Pyruvoyltetrahydropterin => 6-(1'-Hydroxy-2'-oxopropyl)-tetrahydropterin. 6-(1'-Hydroxy-2'-oxopropyl)-tetrahydropterin + NADP+ <=> 6-Pyruvoyltetrahydropterin + NADPH + H+ (R11763, EC 1.1.1.153). Catalysed by sepiapterin reductase: SPR.
  6-(1'-Hydroxy-2'-oxopropyl)-tetrahydropterin => Tetrahydrobiopterin. Tetrahydrobiopterin + NADP+ <=> 6-(1'-Hydroxy-2'-oxopropyl)-tetrahydropterin + NADPH + H+ (R11764, EC 1.1.1.21). Catalysed by aldehyde reductase: 104457700, 104460911, 104464432, 104469779.
  Molybdoenzyme molybdenum cofactor => Thio-molybdenum cofactor. Molybdoenzyme molybdenum cofactor + L-Cysteine + Reduced acceptor + H+ <=> Thio-molybdenum cofactor + L-Alanine + H2O + Acceptor (R11583, EC 2.8.1.9). Catalysed by molybdenum cofactor sulfurtransferase: MOCOS (104457851).
  THF-polyglutamate => Tetrahydrofolate. THF-polyglutamate + (n-1) H2O <=> Tetrahydrofolate + (n-1) L-Glutamate (R04242, EC 3.4.19.9). Catalysed by gamma-glutamyl hydrolase: GGH (104461288).

[Modules complete in this genome]
  Tetrahydrobiopterin biosynthesis, GTP => BH4 (M00842)
  Molybdenum cofactor biosynthesis, GTP => molybdenum cofactor (M00880)
